alpha-Linolenic acid metabolism - Xylophilus rhododendri
KEGG pathway xyk00592
Organism: Xylophilus rhododendri (Prokaryotes > Bacteria > Betaproteobacteria > Xylophilus)
Projected from a reference pathway through KEGG orthologs, so not all of it need apply to this organism.
Class: Metabolism > Lipid metabolism

[Reactions]
- 3-Oxo-OPC8-CoA => OPC6-CoA. OPC6-CoA + Acetyl-CoA <=> CoA + 3-Oxo-OPC8-CoA (R07891, EC 2.3.1.16). Catalysed by acetyl-CoA acyltransferase: GT347_22325.
- 3-Oxo-OPC6-CoA => OPC4-CoA. OPC4-CoA + Acetyl-CoA <=> CoA + 3-Oxo-OPC6-CoA (R07895, EC 2.3.1.16). Catalysed by acetyl-CoA acyltransferase: GT347_22325.
- 3-Oxo-OPC4-CoA => (+)-7-Isojasmonic acid CoA. (+)-7-Isojasmonic acid CoA + Acetyl-CoA <=> CoA + 3-Oxo-OPC4-CoA (R07899, EC 2.3.1.16). Catalysed by acetyl-CoA acyltransferase: GT347_22325.
- Phosphatidylcholine => (9Z,12Z,15Z)-Octadecatrienoic acid. Phosphatidylcholine + H2O <=> 1-Acyl-sn-glycero-3-phosphocholine + (9Z,12Z,15Z)-Octadecatrienoic acid (R07859, EC 3.1.1.4). Catalysed by phospholipase A1/A2: GT347_10530.
- Phosphatidylcholine => (9Z,12Z,15Z)-Octadecatrienoic acid. Phosphatidylcholine + H2O <=> 2-Acyl-sn-glycero-3-phosphocholine + (9Z,12Z,15Z)-Octadecatrienoic acid (R07860, EC 3.1.1.32). Catalysed by phospholipase A1/A2: GT347_10530.
